Organism: Aliidongia dinghuensis. Proteins placed by automatic annotation (unreviewed entries).

Sub-pathway: GDP-L-fucose from GDP-alpha-D-mannose
Step 2 of 2: GDP-L-fucose synthase (EC 1.1.1.271). Genes: fcl (GCM10011611_48380, A0A8J2YXF8)
  GDP-beta-L-fucose + NADP(+) = GDP-4-dehydro-alpha-D-rhamnose + NADPH + H(+) [RHEA:18885]

Pathway: GDP-L-fucose biosynthesis via de novo pathway (nucleotide-sugar biosynthesis) in Aliidongia dinghuensis.
